Organism: Quercus lobata
Source: MapMan bin assignment (PLAZA 5.0)

Genes assigned to this bin (2):
- QL12p004317
- QL12p006235

MapMan bin: Coenzyme metabolism > iron-sulfur cluster assembly machinery > plastidial SUF system > assembly phase > SUF-BCD scaffold complex > component SUF-D
Identifier: 7.11.1.1.1.3
Parent bin: Coenzyme metabolism > iron-sulfur cluster assembly machinery > plastidial SUF system > assembly phase > SUF-BCD scaffold complex
